Organism: Cucumis sativus L.
Source: MapMan bin assignment (PLAZA 5.0)

Genes assigned to this bin (1):
- CsaV3_6G002370

MapMan bin: RNA biosynthesis > RNA polymerase II-dependent transcription > transcription elongation > TFIIs transcription elongation factor
Identifier: 15.3.5.6
Parent bin: RNA biosynthesis > RNA polymerase II-dependent transcription > transcription elongation
